Vesicle trafficking > ER export trafficking > vesicle tethering > TRAPP-I tethering complex > component TRAPPC5/TRS31
Daucus carota, MapMan bin assignment (PLAZA 5.0)

Identifier: 22.1.3.1.5
Parent bin: Vesicle trafficking > ER export trafficking > vesicle tethering > TRAPP-I tethering complex

Genes assigned to this bin (1):
- DCAR_029638
